Glutathione biosynthesis in Marinobacter salsuginis

Class: Sulfur metabolism. Proteins placed by automatic annotation (unreviewed entries).

Sub-pathway: glutathione from L-cysteine and L-glutamate
Step 1 of 2: glutamate--cysteine ligase (EC 6.3.2.2). Genes: gshA (MS5N3_35210, A0A5M3PT30)
  L-cysteine + L-glutamate + ATP = gamma-L-glutamyl-L-cysteine + ADP + phosphate + H(+) [RHEA:13285]
Step 2 of 2: glutathione synthase (EC 6.3.2.3). Genes: gshB (MS5N3_16920, A0A5M3PMX0)
  gamma-L-glutamyl-L-cysteine + glycine + ATP = glutathione + ADP + phosphate + H(+) [RHEA:13557]
